Mycolic acid biosynthesis in Mycobacterium asiaticum

Class: Lipid metabolism. Proteins placed by automatic annotation (unreviewed entries).

Member: enoyl-[acyl-carrier-protein] reductase (NADH) (EC 1.3.1.9). Genes: A5636_12795 (A0A1A3MQR7)
  a 2,3-saturated acyl-[ACP] + NAD(+) = a (2E)-enoyl-[ACP] + NADH + H(+) [RHEA:10240]
  a 2,3-saturated acyl-CoA + NAD(+) = a (2E)-enoyl-CoA + NADH + H(+) [RHEA:18177]
Other members. Genes: A5636_00500 (A0A1A3N181), A5636_22920 (A0A1A3N4Z4), A5636_22925 (A0A1A3N818)
